Cell wall organisation > hemicellulose > heteromannan > biosynthesis > galactoglucomannan galactosyltransferase (MUCI10)
Daucus carota, MapMan bin assignment (PLAZA 5.0)

Identifier: 21.2.3.1.3
Parent bin: Cell wall organisation > hemicellulose > heteromannan > biosynthesis

Genes assigned to this bin (4):
- DCAR_002617
- DCAR_010810
- DCAR_010811
- DCAR_010816
